Polypeptide chain elongation in Hymenobacter perfusus

Class: Protein biosynthesis. Proteins placed by automatic annotation (unreviewed entries).

Other members. Genes: efp (EI293_08225, A0A428KDL3)
